# Protein modification > phosphorylation > protein kinase (NEK)

Organism: Lotus japonicus
Source: MapMan bin assignment (MapMan store resource 543)

Genes assigned to this bin (8):
- lotjagi1g1v0716000
- lotjagi1g1v0722200
- lotjagi1g1v0780000
- lotjagi3g1v0181600
- lotjagi3g1v0472400_lc
- lotjagi5g1v0147100
- lotjagi5g1v0170500
- lotjagi5g1v0213500

Identifier: 18.4.14
Parent bin: Protein modification > phosphorylation
